UMP biosynthesis via de novo pathway in Pedobacter ginsenosidimutans

Class: Pyrimidine metabolism. Proteins placed by automatic annotation (unreviewed entries).

Sub-pathway: (S)-dihydroorotate from bicarbonate
Step 1 of 3: carbamoyl-phosphate synthase (glutamine-hydrolyzing) (EC 6.3.5.5); glutaminase (EC 3.5.1.2). Genes: carA (ASU31_13055, A0A0T5VQY3)
  hydrogencarbonate + L-glutamine + 2 ATP + H2O = carbamoyl phosphate + L-glutamate + 2 ADP + phosphate + 2 H(+) [RHEA:18633]
  L-glutamine + H2O = L-glutamate + NH4(+) [RHEA:15889]
Step 2 of 3: aspartate carbamoyltransferase (EC 2.1.3.2). Genes: pyrB (ASU31_18070, A0A0T5VLT8)
  carbamoyl phosphate + L-aspartate = N-carbamoyl-L-aspartate + phosphate + H(+) [RHEA:20013]

Sub-pathway: orotate from (S)-dihydroorotate (quinone route)
Step 1 of 1: dihydroorotate dehydrogenase (quinone) (EC 1.3.5.2). Genes: pyrD (ASU31_17530, A0A0T5VLG3)
  (S)-dihydroorotate + a quinone = orotate + a quinol [RHEA:30187]

Sub-pathway: UMP from orotate
Step 1 of 2: orotate phosphoribosyltransferase (EC 2.4.2.10). Genes: pyrE (ASU31_16530, A0A0T5VM83)
  orotidine 5'-phosphate + diphosphate = orotate + 5-phospho-alpha-D-ribose 1-diphosphate [RHEA:10380]
Step 2 of 2: orotidine-5'-phosphate decarboxylase (EC 4.1.1.23). Genes: ASU31_14015 (A0A0T5VNL4)
  orotidine 5'-phosphate + H(+) = UMP + CO2 [RHEA:11596]
